Organism: Paenibacillus sambharensis. Proteins placed by automatic annotation (unreviewed entries).

Sub-pathway: phenylpyruvate from prephenate
Step 1 of 1: prephenate dehydratase (EC 4.2.1.51). Genes: pheA (DNH61_19490, A0A2W1L5F3)
  prephenate + H(+) = 3-phenylpyruvate + CO2 + H2O [RHEA:21648]

Pathway: L-phenylalanine biosynthesis (amino-acid biosynthesis) in Paenibacillus sambharensis.
